Organism: Digitaria exilis. Proteins placed by automatic annotation (unreviewed entries).

Sub-pathway: alpha-D-mannose 1-phosphate from D-fructose 6-phosphate
Step 1 of 2: mannose-6-phosphate isomerase (EC 5.3.1.8). Genes: HU200_034536 (A0A835BKJ7), HU200_026436 (A0A835BYL2), HU200_048754 (A0A835E791), HU200_020822 (A0A835F0H7), HU200_001992 (A0A835G080)
  D-mannose 6-phosphate = D-fructose 6-phosphate [RHEA:12356]
Step 2 of 2: phosphomannomutase (EC 5.4.2.8). Genes: HU200_058057 (A0A835AG56), HU200_006823 (A0A835KQE9)
  alpha-D-mannose 1-phosphate = D-mannose 6-phosphate [RHEA:11140]

Not placed at a step:
Other members. Genes: HU200_004743 (A0A835KUU3)

Pathway: GDP-alpha-D-mannose biosynthesis (nucleotide-sugar biosynthesis) in Digitaria exilis.
